# Vesicle trafficking > ER export trafficking > protein cargo receptor activities > P24 GPI-anchor protein cargo receptor complex > component p24-beta

Organism: Solanum tuberosum
Source: MapMan bin assignment (PLAZA 5.0)

Genes assigned to this bin (5):
LOC102595410 PGSC0003DMG400004297 LOC102597514 LOC102593710 PGSC0003DMG400022168

Identifier: 22.1.2.1.1
Parent bin: Vesicle trafficking > ER export trafficking > protein cargo receptor activities > P24 GPI-anchor protein cargo receptor complex
